Acetyl-CoA biosynthesis in Lichtheimia corymbifera JMRC:FSU:9682

Class: Metabolic intermediate biosynthesis. Proteins placed by automatic annotation (unreviewed entries).

Sub-pathway: acetyl-CoA from acetate
Step 1 of 2: acetate kinase (EC 2.7.2.1). Genes: LCOR_04855.1 (A0A068RX46)
  acetate + ATP = acetyl phosphate + ADP [RHEA:11352]
